A KEGG organism pathway
Organism: Flavobacterium collinsii (Prokaryotes > Bacteria > Bacteroidota > Flavobacterium)
Genes are placed on KEGG's reference pathway by orthology. The organism may not use every step.

[Reaction sequence 1 (genes listed for only part of it)]
1. L-Glutamate => N-Acetyl-L-glutamate. Reaction R00259. No gene is listed for this step.
2. N-Acetyl-L-glutamate => N-Acetyl-L-glutamate 5-phosphate. ATP + N-Acetyl-L-glutamate <=> ADP + N-Acetyl-L-glutamate 5-phosphate (R02649, EC 2.7.2.8). Catalysed by acetylglutamate kinase: argB (TRV642_2972).
3. N-Acetyl-L-glutamate 5-phosphate => N-Acetyl-L-glutamate 5-semialdehyde. N-Acetyl-L-glutamate 5-semialdehyde + Orthophosphate + NADP+ <=> N-Acetyl-L-glutamate 5-phosphate + NADPH + H+ (R03443, EC 1.2.1.38). Catalysed by N-acetyl-gamma-glutamyl-phosphate reductase: argC (TRV642_2966).
4. N-Acetyl-L-glutamate 5-semialdehyde => N-Acetylornithine. N-Acetylornithine + 2-Oxoglutarate <=> N-Acetyl-L-glutamate 5-semialdehyde + L-Glutamate (R02283, EC 2.6.1.11). Catalysed by acetylornithine/N-succinyldiaminopimelate aminotransferase: TRV642_2817, TRV642_2967.
5. N-Acetylornithine + Carbamoyl phosphate => N-Acetyl-L-citrulline. Reaction R07245. No gene is listed for this step.
6. N-Acetyl-L-citrulline => L-Citrulline. N-Acetyl-L-citrulline + H2O <=> Acetate + L-Citrulline (R09107, EC 3.5.1.16). Catalysed by acetylornithine deacetylase: TRV642_2974.
7. L-Citrulline + L-Aspartate => N-(L-Arginino)succinate. ATP + L-Citrulline + L-Aspartate <=> AMP + Diphosphate + N-(L-Arginino)succinate (R01954, EC 6.3.4.5). Catalysed by argininosuccinate synthase: TRV642_2965.
8. N-(L-Arginino)succinate => L-Arginine + Fumarate. N-(L-Arginino)succinate <=> Fumarate + L-Arginine (R01086, EC 4.3.2.1). Catalysed by argininosuccinate lyase: argH (TRV642_2976).

[Reaction sequence 2 (genes listed for only part of it)]
1. Ammonia => L-Glutamine. ATP + L-Glutamate + Ammonia <=> ADP + Orthophosphate + L-Glutamine (R00253, EC 6.3.1.2). Catalysed by glutamine synthetase: glnII (TRV642_2524), glnA (TRV642_2526).
2. L-Glutamine => Carbamoyl phosphate. 2 ATP + L-Glutamine + HCO3- + H2O <=> 2 ADP + Orthophosphate + L-Glutamate + Carbamoyl phosphate (R00575, EC 6.3.5.5). Catalysed by carbamoyl-phosphate synthase large subunit: carB (TRV642_0111); carbamoyl-phosphate synthase small subunit: carA (TRV642_0366).
3. Carbamoyl phosphate => L-Citrulline. Reaction R01398. No gene is listed for this step.
4. L-Citrulline => N-(L-Arginino)succinate. Reaction R01954 (TRV642_2965), as in step 7 of reaction sequence 1.
5. N-(L-Arginino)succinate => L-Arginine. Reaction R01086 (argH), as in step 8 of reaction sequence 1.
6. L-Arginine => CO2 + Ammonia. Reaction R13308. No gene is listed for this step.

[Further reactions]
N-Acetylornithine => L-Ornithine. N-Acetylornithine + H2O <=> Acetate + L-Ornithine (R00669, EC 3.5.1.16). Catalysed by acetylornithine deacetylase: TRV642_2974.
L-Arginine => L-Ornithine + Urea. L-Arginine + H2O <=> L-Ornithine + Urea (R00551, EC 3.5.3.1). Catalysed by arginase: hutG (TRV642_4361).
L-Glutamate <=> Ammonia. L-Glutamate + NAD+ + H2O <=> 2-Oxoglutarate + Ammonia + NADH + H+ (R00243, EC 1.4.1.3). Catalysed by glutamate dehydrogenase (NAD(P)+): gdhA (TRV642_3801).
L-Glutamate <=> Ammonia. L-Glutamate + NADP+ + H2O <=> 2-Oxoglutarate + Ammonia + NADPH + H+ (R00248, EC 1.4.1.3, 1.4.1.4). Catalysed by glutamate dehydrogenase (NAD(P)+): gdhA; glutamate dehydrogenase (NADP+): gdhA (TRV642_0714).
L-Glutamine => Ammonia. L-Glutamine + H2O <=> L-Glutamate + Ammonia (R00256, EC 6.3.5.5). Catalysed by carbamoyl-phosphate synthase large subunit: carB; carbamoyl-phosphate synthase small subunit: carA.
2-Oxoglutarate => L-Glutamate. L-Aspartate + 2-Oxoglutarate <=> Oxaloacetate + L-Glutamate (R00355, EC 2.6.1.1). Catalysed by aspartate aminotransferase: TRV642_1800, TRV642_2429.

This pathway is Arginine biosynthesis - Flavobacterium collinsii.
KEGG pathway fcs00220
Class: Metabolism > Amino acid metabolism
